# Nitrotoluene degradation - Acinetobacter defluvii
KEGG pathway adv00633
Organism: Acinetobacter defluvii (Prokaryotes > Bacteria > other Gammaproteobacteria > Acinetobacter)
Derived from the reference map by orthology, which does not show that the pathway is active here.
Class: Metabolism > Xenobiotics biodegradation and metabolism

[Reactions]
  Trinitrotoluene => 4-Hydroxylamino-2,6-dinitrotoluene. Trinitrotoluene + 2 NADPH + 2 H+ <=> 4-Hydroxylamino-2,6-dinitrotoluene + 2 NADP+ + H2O (R08014, EC 1.-.-.-). Catalysed by nitroreductase / dihydropteridine reductase: nfsB (DJ533_09035).
  Trinitrotoluene => 4-Hydroxylamino-2,6-dinitrotoluene. Trinitrotoluene + 2 NADH + 2 H+ <=> 4-Hydroxylamino-2,6-dinitrotoluene + 2 NAD+ + H2O (R08017, EC 1.-.-.-). Catalysed by nitroreductase / dihydropteridine reductase: nfsB.
  Trinitrotoluene => 2-Hydroxylamino-4,6-dinitrotoluene. Trinitrotoluene + 2 NADH + 2 H+ <=> 2-Hydroxylamino-4,6-dinitrotoluene + 2 NAD+ + H2O (R08042, EC 1.-.-.-). Catalysed by nitroreductase / dihydropteridine reductase: nfsB.
